Pyruvate metabolism in Eudoraea adriatica DSM 19308
Subsystem of EMBL GEMs Eudoraea adriatica DSM 19308, a genome-scale metabolic model of Eudoraea adriatica DSM 19308. It holds 10 reactions and 7 genes.
The model file names no subsystems; reactions are grouped by the subsystem or pathway that their identifiers have in BiGG, VMH, KEGG or MetaCyc, so a group may be only a fragment of its pathway.

- Acetate + ATP ⇌ Acetyl phosphate + ADP in the cytosol. Acetate kinase (EC 2.7.2.15), encoded by WP_019668147.1.
- Acetyl-CoA + Phosphate ⇌ Acetyl phosphate + CoA in the cytosol. Phosphotransacetylase (EC 2.3.1.8), encoded by WP_019668146.1.
- Acetate + ATP + CoA → Acetyl-CoA + AMP + Diphosphate in the cytosol. Acetyl-CoA synthetase (EC 6.2.1.1), encoded by WP_019670565.1 or WP_019671173.1.
- Acetol + H+ + NADPH → (S)-Propane-1,2-diol + NADP+ in the cytosol. Aldose reductase (acetol), no gene assigned.
- L-Lactate ⇌ D-Lactate in the cytosol. Lactate racemase (EC 5.1.2.1), no gene assigned.
- D-Lactate + NAD+ ⇌ H+ + NADH + Pyruvate in the cytosol. D-lactate dehydrogenase (EC 1.1.1.28), no gene assigned.
- CoA + 2 Flavodoxin semi oxidized + Pyruvate → Acetyl-CoA + CO2 + 2 Flavodoxin reduced + H+ in the cytosol. Pyruvate synthase, encoded by WP_019669054.1.
- Reduced glutathione + D-Lactaldehyde + NAD+ ⇌ H+ + (R)-S-Lactoylglutathione + NADH in the cytosol. D-Lactaldehyde NAD+ oxidoreductase (glutathione-formylating), encoded by WP_019668868.1.
- Acetaldehyde + H+ + NADH → Ethanol + NAD+ in the cytosol. Alcohol dehydrogenase  reverse rxn  acetaldehyde   ethanol (EC 1.1.1.71), encoded by WP_019670048.1.
- Ethanol + NAD+ ⇌ Acetaldehyde + H+ + NADH in the cytosol. Alcohol dehydrogenase (ethanol) (EC 1.1.1.71), encoded by WP_019668868.1 or WP_019670048.1.